Pentose and glucuronate interconversions in Phocaeicola faecalis
Subsystem of 2786956.3 (emmamglass/ProbioticsAndWomensHealth), a genome-scale metabolic model of Phocaeicola faecalis. It holds 12 reactions and 14 genes.
The model file names no subsystems; reactions are grouped by the subsystem or pathway that their identifiers have in BiGG, VMH, KEGG or MetaCyc, so a group may be only a fragment of its pathway.
Gene identifiers with a prefix, such as bdo:EL88_08810, appear to be sequence matches in KEGG and can belong to other species.

1. D-Altronate:NAD+ 3-oxidoreductase (rxn01857_c), EC 1.1.1.58
   D-Altronate + NAD <=> D-Tagaturonate + NADH + H+  (cytosol)
   Genes: bdo:EL88_08810

2. D-Galacturonate aldose-ketose-isomerase (rxn15293_c), EC 5.3.1.12
   galacturonate <=> D-Tagaturonate  (cytosol)
   Genes: bvu:BVU_3074

3. D-Altronate Hydro-Lyase (2-Dehydro-3-Deoxy-D-Gluconate-Forming) (rxn01122_c), EC 4.2.1.7
   D-Altronate => 2-keto-3-deoxygluconate + H2O  (cytosol)
   Genes: bdo:EL88_08690

4. 2-Dehydro-3-deoxy-D-gluconate:NAD+ 5-oxidoreductase (rxn01124_c), EC 1.1.1.125, 1.1.1.127
   NAD + 2-keto-3-deoxygluconate <=> 2,5-Diketo-3-deoxy-D-gluconate + NADH + H+  (cytosol)
   Genes: cate:C2869_03890 or psac:PSM36_3419

5. 5-Dehydro-4-deoxy-D-glucuronate ketol-isomerase (rxn03043_c), EC 5.3.1.17
   5-Dehydro-4-deoxy-D-glucuronate <=> 2,5-Diketo-3-deoxy-D-gluconate  (cytosol)
   Genes: bdo:EL88_19285 or bvu:BVU_1107

6. D-mannonate hydro-lyase (rxn03885_c), EC 4.2.1.8
   D-Mannonate => H2O + 2-keto-3-deoxygluconate  (cytosol)
   Genes: bdh:GV66_05245 or bvu:BVU_3035

7. D-glucuronate aldose-ketose-isomerase (rxn15213_c), EC 5.3.1.12
   beta-D-Glucuronic acid <=> D-Fructuronate  (cytosol)
   Genes: bvu:BVU_3074

8. L-ribulose-5-phosphate 4-epimerase (rxn04082_c), EC 5.1.3.4
   L-ribulose-5-phosphate <=> D-Xylulose5-phosphate  (cytosol)
   Genes: myr:MYRA21_3191

9. D-Xylonolactone lactonohydrolase (rxn01751_c), EC 3.1.1.68
   D-Xylonolactone + H2O <=> D-Xylonate + H+  (cytosol)
   Genes: mor:MOC_1680

10. L-Arabinose aldose-ketose-isomerase (rxn15245_c), EC 5.3.1.4
   alpha-L-Arabinose <=> L-Ribulose  (cytosol)
   Genes: pmat:BBI11_15640

11. Atp:L-Xylulose 1-Phosphotransferase (rxn01390_c), EC 2.7.1.5
   L-Lyxulose + ATP <=> ADP + H+ + L-Xylulose 1-phosphate  (cytosol)
   Genes: bdo:EL88_22335

12. L-Xylulose 1-Phosphate Glycolaldehyde-Lyase (Glycerone-Phosphate-Forming) (rxn01308_c), EC 4.1.2.19
   L-Xylulose 1-phosphate <=> Glycolaldehyde + Glycerone-phosphate  (cytosol)
   Genes: bdo:EL88_22350

Genes: bdo:EL88_08810, bdo:EL88_08690, bdo:EL88_22350, bdh:GV66_05245, bvu:BVU_3035, bvu:BVU_3074, myr:MYRA21_3191, mor:MOC_1680, bdo:EL88_19285, bvu:BVU_1107, pmat:BBI11_15640, cate:C2869_03890, psac:PSM36_3419, bdo:EL88_22335